L-alanine degradation via dehydrogenase pathway in Peterkaempfera bronchialis

Class: Amino-acid degradation. Proteins placed by automatic annotation (unreviewed entries).

Sub-pathway: NH(3) and pyruvate from L-alanine
Step 1 of 1: alanine dehydrogenase (EC 1.4.1.1). Genes: ald (C7M71_024505, A0A345T281)
  L-alanine + NAD(+) + H2O = pyruvate + NH4(+) + NADH + H(+) [RHEA:18405]
